Organism: Chlamydomonas reinhardtii
Source: MapMan bin assignment (MapMan 3, JGI v5.5)

Glucosinolates (1):
- CHLRE_03g171050v5 (uncharacterized protein)

MapMan bin: "misc > gluco-, galacto- and mannosidases;stress > biotic;secondary metabolism > sulfur-containing
Parent bin: "misc > gluco-, galacto- and mannosidases;stress > biotic;secondary metabolism
Child terms with annotated genes: "misc > gluco-, galacto- and mannosidases;stress > biotic;secondary metabolism > sulfur-containing > glucosinolates (1)
